A KEGG organism pathway
Organism: Fusarium venenatum (Eukaryotes > Fungi > Ascomycetes > Sordariomycetes)
Genes are placed on KEGG's reference pathway by orthology. The organism may not use every step.

Reaction sequence 1:
1) Acetyl-[acyl-carrier protein] + Malonyl-[acyl-carrier protein] => Acetoacetyl-[acp]. Acetyl-[acyl-carrier protein] + Malonyl-[acyl-carrier protein] <=> Acetoacetyl-[acp] + CO2 + Acyl-carrier protein (R04355, EC 2.3.1.179, 2.3.1.86). Catalysed by fatty acid synthase subunit alpha, fungi type: FVRRES_08933; 3-oxoacyl-[acyl-carrier-protein] synthase II: FVRRES_12020.
2) Acetoacetyl-[acp] <=> (3R)-3-Hydroxybutanoyl-[acyl-carrier protein]. (3R)-3-Hydroxybutanoyl-[acyl-carrier protein] + NADP+ <=> Acetoacetyl-[acp] + NADPH + H+ (R04533, EC 1.1.1.100, 2.3.1.86). Catalysed by 3-oxoacyl-[acyl-carrier protein] reductase: FVRRES_03784, FVRRES_06420, FVRRES_07084, FVRRES_11128, FVRRES_13620; fatty acid synthase subunit alpha, fungi type: FVRRES_08933.
3) (3R)-3-Hydroxybutanoyl-[acyl-carrier protein] <=> But-2-enoyl-[acyl-carrier protein]. (3R)-3-Hydroxybutanoyl-[acyl-carrier protein] <=> But-2-enoyl-[acyl-carrier protein] + H2O (R04428, EC 2.3.1.86). Catalysed by fatty acid synthase subunit beta, fungi type: FVRRES_08932.
4) But-2-enoyl-[acyl-carrier protein] <=> Butyryl-[acp]. Butyryl-[acp] + NADP+ <=> But-2-enoyl-[acyl-carrier protein] + NADPH + H+ (R04430, EC 2.3.1.86, 1.3.1.-). Catalysed by fatty acid synthase subunit beta, fungi type: FVRRES_08932; mitochondrial enoyl-[acyl-carrier protein] reductase / trans-2-enoyl-CoA reductase: FVRRES_05129.
5) Butyryl-[acp] + Malonyl-[acyl-carrier protein] => 3-Oxohexanoyl-[acp]. Butyryl-[acp] + Malonyl-[acyl-carrier protein] <=> 3-Oxohexanoyl-[acp] + CO2 + Acyl-carrier protein (R04952, EC 2.3.1.179, 2.3.1.86). Catalysed by fatty acid synthase subunit alpha, fungi type: FVRRES_08933; 3-oxoacyl-[acyl-carrier-protein] synthase II: FVRRES_12020.
6) 3-Oxohexanoyl-[acp] <=> (3R)-3-Hydroxyhexanoyl-[acyl-carrier protein]. (3R)-3-Hydroxyhexanoyl-[acyl-carrier protein] + NADP+ <=> 3-Oxohexanoyl-[acp] + NADPH + H+ (R04953, EC 1.1.1.100, 2.3.1.86). Catalysed by 3-oxoacyl-[acyl-carrier protein] reductase: FVRRES_03784, FVRRES_06420, FVRRES_07084, FVRRES_11128, FVRRES_13620; fatty acid synthase subunit alpha, fungi type: FVRRES_08933.
7) (3R)-3-Hydroxyhexanoyl-[acyl-carrier protein] <=> trans-Hex-2-enoyl-[acp]. (3R)-3-Hydroxyhexanoyl-[acyl-carrier protein] <=> trans-Hex-2-enoyl-[acp] + H2O (R04954, EC 2.3.1.86). Catalysed by fatty acid synthase subunit beta, fungi type: FVRRES_08932.
8) trans-Hex-2-enoyl-[acp] <=> Hexanoyl-[acp]. Hexanoyl-[acp] + NADP+ <=> trans-Hex-2-enoyl-[acp] + NADPH + H+ (R04956, EC 2.3.1.86, 1.3.1.-). Catalysed by fatty acid synthase subunit beta, fungi type: FVRRES_08932; mitochondrial enoyl-[acyl-carrier protein] reductase / trans-2-enoyl-CoA reductase: FVRRES_05129.
9) Hexanoyl-[acp] + Malonyl-[acyl-carrier protein] => 3-Oxooctanoyl-[acp]. Hexanoyl-[acp] + Malonyl-[acyl-carrier protein] <=> 3-Oxooctanoyl-[acp] + CO2 + Acyl-carrier protein (R04957, EC 2.3.1.179, 2.3.1.86). Catalysed by fatty acid synthase subunit alpha, fungi type: FVRRES_08933; 3-oxoacyl-[acyl-carrier-protein] synthase II: FVRRES_12020.
10) 3-Oxooctanoyl-[acp] <=> (3R)-3-Hydroxyoctanoyl-[acyl-carrier protein]. (3R)-3-Hydroxyoctanoyl-[acyl-carrier protein] + NADP+ <=> 3-Oxooctanoyl-[acp] + NADPH + H+ (R04536, EC 1.1.1.100, 2.3.1.86). Catalysed by 3-oxoacyl-[acyl-carrier protein] reductase: FVRRES_03784, FVRRES_06420, FVRRES_07084, FVRRES_11128, FVRRES_13620; fatty acid synthase subunit alpha, fungi type: FVRRES_08933.
11) (3R)-3-Hydroxyoctanoyl-[acyl-carrier protein] <=> trans-Oct-2-enoyl-[acp]. (3R)-3-Hydroxyoctanoyl-[acyl-carrier protein] <=> trans-Oct-2-enoyl-[acp] + H2O (R04537, EC 2.3.1.86). Catalysed by fatty acid synthase subunit beta, fungi type: FVRRES_08932.
12) trans-Oct-2-enoyl-[acp] <=> Octanoyl-[acp]. Octanoyl-[acp] + NADP+ <=> trans-Oct-2-enoyl-[acp] + NADPH + H+ (R04959, EC 2.3.1.86, 1.3.1.-). Catalysed by fatty acid synthase subunit beta, fungi type: FVRRES_08932; mitochondrial enoyl-[acyl-carrier protein] reductase / trans-2-enoyl-CoA reductase: FVRRES_05129.
13) Octanoyl-[acp] + Malonyl-[acyl-carrier protein] => 3-Oxodecanoyl-[acp]. Octanoyl-[acp] + Malonyl-[acyl-carrier protein] <=> 3-Oxodecanoyl-[acp] + CO2 + Acyl-carrier protein (R04960, EC 2.3.1.179, 2.3.1.86). Catalysed by fatty acid synthase subunit alpha, fungi type: FVRRES_08933; 3-oxoacyl-[acyl-carrier-protein] synthase II: FVRRES_12020.
14) 3-Oxodecanoyl-[acp] <=> (3R)-3-Hydroxydecanoyl-[acyl-carrier protein]. (3R)-3-Hydroxydecanoyl-[acyl-carrier protein] + NADP+ <=> 3-Oxodecanoyl-[acp] + NADPH (R04534, EC 1.1.1.100, 2.3.1.86). Catalysed by 3-oxoacyl-[acyl-carrier protein] reductase: FVRRES_03784, FVRRES_06420, FVRRES_07084, FVRRES_11128, FVRRES_13620; fatty acid synthase subunit alpha, fungi type: FVRRES_08933.
15) (3R)-3-Hydroxydecanoyl-[acyl-carrier protein] <=> trans-Dec-2-enoyl-[acp]. (3R)-3-Hydroxydecanoyl-[acyl-carrier protein] <=> trans-Dec-2-enoyl-[acp] + H2O (R04535, EC 2.3.1.86). Catalysed by fatty acid synthase subunit beta, fungi type: FVRRES_08932.
16) trans-Dec-2-enoyl-[acp] <=> Decanoyl-[acp]. Decanoyl-[acp] + NADP+ <=> trans-Dec-2-enoyl-[acp] + NADPH + H+ (R04962, EC 2.3.1.86, 1.3.1.-). Catalysed by fatty acid synthase subunit beta, fungi type: FVRRES_08932; mitochondrial enoyl-[acyl-carrier protein] reductase / trans-2-enoyl-CoA reductase: FVRRES_05129.
17) Decanoyl-[acp] + Malonyl-[acyl-carrier protein] => 3-Oxododecanoyl-[acp]. Decanoyl-[acp] + Malonyl-[acyl-carrier protein] <=> 3-Oxododecanoyl-[acp] + CO2 + Acyl-carrier protein (R04963, EC 2.3.1.179, 2.3.1.86). Catalysed by fatty acid synthase subunit alpha, fungi type: FVRRES_08933; 3-oxoacyl-[acyl-carrier-protein] synthase II: FVRRES_12020.
18) 3-Oxododecanoyl-[acp] <=> (3R)-3-Hydroxydodecanoyl-[acyl-carrier protein]. (3R)-3-Hydroxydodecanoyl-[acyl-carrier protein] + NADP+ <=> 3-Oxododecanoyl-[acp] + NADPH + H+ (R04964, EC 1.1.1.100, 2.3.1.86). Catalysed by 3-oxoacyl-[acyl-carrier protein] reductase: FVRRES_03784, FVRRES_06420, FVRRES_07084, FVRRES_11128, FVRRES_13620; fatty acid synthase subunit alpha, fungi type: FVRRES_08933.
19) (3R)-3-Hydroxydodecanoyl-[acyl-carrier protein] <=> trans-Dodec-2-enoyl-[acp]. (3R)-3-Hydroxydodecanoyl-[acyl-carrier protein] <=> trans-Dodec-2-enoyl-[acp] + H2O (R04965, EC 2.3.1.86). Catalysed by fatty acid synthase subunit beta, fungi type: FVRRES_08932.
20) trans-Dodec-2-enoyl-[acp] <=> Dodecanoyl-[acyl-carrier protein]. Dodecanoyl-[acyl-carrier protein] + NADP+ <=> trans-Dodec-2-enoyl-[acp] + NADPH + H+ (R04725, EC 2.3.1.86, 1.3.1.-). Catalysed by fatty acid synthase subunit beta, fungi type: FVRRES_08932; mitochondrial enoyl-[acyl-carrier protein] reductase / trans-2-enoyl-CoA reductase: FVRRES_05129.
21) Dodecanoyl-[acyl-carrier protein] + Malonyl-[acyl-carrier protein] => 3-Oxotetradecanoyl-[acp]. Dodecanoyl-[acyl-carrier protein] + Malonyl-[acyl-carrier protein] <=> 3-Oxotetradecanoyl-[acp] + CO2 + Acyl-carrier protein (R04726, EC 2.3.1.179, 2.3.1.86). Catalysed by fatty acid synthase subunit alpha, fungi type: FVRRES_08933; 3-oxoacyl-[acyl-carrier-protein] synthase II: FVRRES_12020.
22) 3-Oxotetradecanoyl-[acp] <=> (3R)-3-Hydroxytetradecanoyl-[acyl-carrier protein]. (3R)-3-Hydroxytetradecanoyl-[acyl-carrier protein] + NADP+ <=> 3-Oxotetradecanoyl-[acp] + NADPH + H+ (R04566, EC 1.1.1.100, 2.3.1.86). Catalysed by 3-oxoacyl-[acyl-carrier protein] reductase: FVRRES_03784, FVRRES_06420, FVRRES_07084, FVRRES_11128, FVRRES_13620; fatty acid synthase subunit alpha, fungi type: FVRRES_08933.
23) (3R)-3-Hydroxytetradecanoyl-[acyl-carrier protein] <=> trans-Tetradec-2-enoyl-[acp]. (3R)-3-Hydroxytetradecanoyl-[acyl-carrier protein] <=> trans-Tetradec-2-enoyl-[acp] + H2O (R04568, EC 2.3.1.86). Catalysed by fatty acid synthase subunit beta, fungi type: FVRRES_08932.
24) trans-Tetradec-2-enoyl-[acp] <=> Tetradecanoyl-[acp]. Tetradecanoyl-[acp] + NADP+ <=> trans-Tetradec-2-enoyl-[acp] + NADPH + H+ (R04967, EC 2.3.1.86, 1.3.1.-). Catalysed by fatty acid synthase subunit beta, fungi type: FVRRES_08932; mitochondrial enoyl-[acyl-carrier protein] reductase / trans-2-enoyl-CoA reductase: FVRRES_05129.
25) Tetradecanoyl-[acp] + Malonyl-[acyl-carrier protein] => 3-Oxohexadecanoyl-[acp]. Tetradecanoyl-[acp] + Malonyl-[acyl-carrier protein] <=> 3-Oxohexadecanoyl-[acp] + CO2 + Acyl-carrier protein (R04968, EC 2.3.1.179, 2.3.1.86). Catalysed by fatty acid synthase subunit alpha, fungi type: FVRRES_08933; 3-oxoacyl-[acyl-carrier-protein] synthase II: FVRRES_12020.
26) 3-Oxohexadecanoyl-[acp] <=> (3R)-3-Hydroxypalmitoyl-[acyl-carrier protein]. (3R)-3-Hydroxypalmitoyl-[acyl-carrier protein] + NADP+ <=> 3-Oxohexadecanoyl-[acp] + NADPH + H+ (R04543, EC 1.1.1.100, 2.3.1.86). Catalysed by 3-oxoacyl-[acyl-carrier protein] reductase: FVRRES_03784, FVRRES_06420, FVRRES_07084, FVRRES_11128, FVRRES_13620; fatty acid synthase subunit alpha, fungi type: FVRRES_08933.
27) (3R)-3-Hydroxypalmitoyl-[acyl-carrier protein] <=> trans-Hexadec-2-enoyl-[acp]. (3R)-3-Hydroxypalmitoyl-[acyl-carrier protein] <=> trans-Hexadec-2-enoyl-[acp] + H2O (R04544, EC 2.3.1.86). Catalysed by fatty acid synthase subunit beta, fungi type: FVRRES_08932.
28) trans-Hexadec-2-enoyl-[acp] <=> Hexadecanoyl-[acp]. Hexadecanoyl-[acp] + NADP+ <=> trans-Hexadec-2-enoyl-[acp] + NADPH + H+ (R04970, EC 2.3.1.86, 1.3.1.-). Catalysed by fatty acid synthase subunit beta, fungi type: FVRRES_08932; mitochondrial enoyl-[acyl-carrier protein] reductase / trans-2-enoyl-CoA reductase: FVRRES_05129.

Reaction sequence 2:
1) Acetyl-CoA <=> Malonyl-CoA. ATP + Acetyl-CoA + HCO3- <=> ADP + Orthophosphate + Malonyl-CoA (R00742, EC 6.4.1.2). Catalysed by acetyl-CoA carboxylase / biotin carboxylase 1: FVRRES_11272.
2) Malonyl-CoA => Malonyl-[acyl-carrier protein]. Malonyl-CoA + Acyl-carrier protein <=> CoA + Malonyl-[acyl-carrier protein] (R01626, EC 2.3.1.39, 2.3.1.86). Catalysed by [acyl-carrier-protein] S-malonyltransferase: FVRRES_03369; fatty acid synthase subunit beta, fungi type: FVRRES_08932.
3) From the substrate of step 1: Acetyl-CoA => Acetyl-[acyl-carrier protein]. Acetyl-CoA + Acyl-carrier protein <=> CoA + Acetyl-[acyl-carrier protein] (R01624, EC 2.3.1.86). Catalysed by fatty acid synthase subunit beta, fungi type: FVRRES_08932.
4) Acetyl-[acyl-carrier protein] + Malonyl-[acyl-carrier protein] => Acetoacetyl-[acp]. Reaction R04355 (FVRRES_08933, FVRRES_12020), as in step 1 of reaction sequence 1.

Further reactions:
Hexadecanoic acid => Palmitoyl-CoA. ATP + Hexadecanoic acid + CoA <=> AMP + Palmitoyl-CoA + Diphosphate (R01280, EC 6.2.1.3). Catalysed by long-chain-fatty-acid---CoA ligase: FVRRES_01731, FVRRES_05160, FVRRES_06309.
Acyl-[acyl-carrier protein] + Malonyl-[acyl-carrier protein] => 3-Oxoacyl-[acyl-carrier protein]. Acyl-[acyl-carrier protein] + Malonyl-[acyl-carrier protein] <=> 3-Oxoacyl-[acyl-carrier protein] + CO2 + Acyl-carrier protein (R02768, EC 2.3.1.179). Catalysed by 3-oxoacyl-[acyl-carrier-protein] synthase II: FVRRES_12020.
3-Oxoacyl-[acyl-carrier protein] <=> (3R)-3-Hydroxyacyl-[acyl-carrier protein]. (3R)-3-Hydroxyacyl-[acyl-carrier protein] + NADP+ <=> 3-Oxoacyl-[acyl-carrier protein] + NADPH + H+ (R02767, EC 1.1.1.100). Catalysed by 3-oxoacyl-[acyl-carrier protein] reductase: FVRRES_03784, FVRRES_06420, FVRRES_07084, FVRRES_11128, FVRRES_13620.
trans-2,3-Dehydroacyl-[acyl-carrier protein] <=> Acyl-[acyl-carrier protein]. Acyl-[acyl-carrier protein] + NADP+ <=> trans-2,3-Dehydroacyl-[acyl-carrier protein] + NADPH + H+ (R01404, EC 1.3.1.-). Catalysed by fatty acid synthase subunit beta, fungi type: FVRRES_08932; mitochondrial enoyl-[acyl-carrier protein] reductase / trans-2-enoyl-CoA reductase: FVRRES_05129.
Hexadecanoyl-[acp] + Malonyl-[acyl-carrier protein] => 3-Oxostearoyl-[acp]. Hexadecanoyl-[acp] + Malonyl-[acyl-carrier protein] <=> 3-Oxostearoyl-[acp] + Acyl-carrier protein + CO2 (R07762, EC 2.3.1.179). Catalysed by 3-oxoacyl-[acyl-carrier-protein] synthase II: FVRRES_12020.
3-Oxostearoyl-[acp] <=> (3R)-3-Hydroxyoctadecanoyl-[acyl-carrier protein]. 3-Oxostearoyl-[acp] + NADPH + H+ <=> (3R)-3-Hydroxyoctadecanoyl-[acyl-carrier protein] + NADP+ (R07763, EC 1.1.1.100). Catalysed by 3-oxoacyl-[acyl-carrier protein] reductase: FVRRES_03784, FVRRES_06420, FVRRES_07084, FVRRES_11128, FVRRES_13620.
Hexadecanoyl-[acp] => Palmitoyl-CoA. Hexadecanoyl-[acp] + CoA <=> Palmitoyl-CoA + Acyl-carrier protein (R10700, EC 2.3.1.86). Catalysed by fatty acid synthase subunit beta, fungi type: FVRRES_08932.
Long-chain fatty acid => Long-chain acyl-CoA. ATP + Long-chain fatty acid + CoA <=> AMP + Diphosphate + Long-chain acyl-CoA (R00390, EC 6.2.1.3). Catalysed by long-chain-fatty-acid---CoA ligase: FVRRES_01731, FVRRES_05160, FVRRES_06309.
Malonyl-CoA + Acetyl-CoA => Long-chain acyl-CoA. Acetyl-CoA + n Malonyl-CoA + 2n NADPH + 4n H+ <=> Long-chain acyl-CoA + n CoA + n CO2 + 2n NADP+ + n H2O (R05190, EC 2.3.1.86). Catalysed by fatty acid synthase subunit alpha, fungi type: FVRRES_08933; fatty acid synthase subunit beta, fungi type: FVRRES_08932.
Malonate => Malonyl-CoA. ATP + Malonate + CoA <=> AMP + Diphosphate + Malonyl-CoA (R12300, EC 6.2.1.76, 6.2.1.-). Catalysed by malonyl-CoA/methylmalonyl-CoA synthetase: FVRRES_00430, FVRRES_12616.

Other genes on the map:
FVRRES_12700: uncharacterized protein [K03955]

This pathway is Fatty acid biosynthesis - Fusarium venenatum.
KEGG pathway fvn00061
Class: Metabolism > Lipid metabolism

Modules complete in this genome:
beta-Oxidation, acyl-CoA synthesis (M00086)
Fatty acid biosynthesis, initiation (M00082)
Fatty acid biosynthesis, elongation (M00083)
